Pyrimidine metabolism - Sulfurovum mangrovi
KEGG pathway smab00240
Organism: Sulfurovum mangrovi (Prokaryotes > Bacteria > Campylobacterota > Sulfurovum)
Derived from the reference map by orthology, which does not show that the pathway is active here.
Class: Metabolism > Nucleotide metabolism

## Pyrimidine ribonucleotide biosynthesis, UMP => UDP/UTP,CDP/CTP (module M00052, complete in this genome)
1. UMP <=> UDP. ATP + UMP <=> ADP + UDP (R00158, EC 2.7.4.22). Catalysed by uridylate kinase: pyrH (LN246_09865).
2. UDP <=> UTP. ATP + UDP <=> ADP + UTP (R00156, EC 2.7.4.6). Catalysed by nucleoside-diphosphate kinase: ndk (LN246_11255).
3. UTP => CTP. ATP + UTP + Ammonia <=> ADP + Orthophosphate + CTP (R00571, EC 6.3.4.2). Catalysed by CTP synthase: LN246_00015. Alternatively: ATP + UTP + L-Glutamine + H2O <=> ADP + Orthophosphate + CTP + L-Glutamate (R00573, EC 6.3.4.2). Catalysed by CTP synthase: LN246_00015.
4. CTP <=> CDP. ATP + CDP <=> ADP + CTP (R00570, EC 2.7.4.6). Catalysed by nucleoside-diphosphate kinase: ndk.

## Deoxyribonucleotide biosynthesis, ADP/GDP/CDP/UDP => dATP/dGTP/dCTP/dUTP (module M00053, complete in this genome)
1. ADP => dADP. dADP + Thioredoxin disulfide + H2O <=> Thioredoxin + ADP (R02017, EC 1.17.4.1). Catalysed by ribonucleoside-diphosphate reductase alpha chain: LN246_12965; ribonucleoside-diphosphate reductase beta chain: LN246_12950.
2. dADP => dATP. ATP + dADP <=> ADP + dATP (R01137, EC 2.7.4.6). Catalysed by nucleoside-diphosphate kinase: ndk.
3. New starting compound: GDP => dGDP. dGDP + Thioredoxin disulfide + H2O <=> GDP + Thioredoxin (R02019, EC 1.17.4.1). Catalysed by ribonucleoside-diphosphate reductase alpha chain: LN246_12965; ribonucleoside-diphosphate reductase beta chain: LN246_12950.
4. dGDP => dGTP. ATP + dGDP <=> ADP + dGTP (R01857, EC 2.7.4.6). Catalysed by nucleoside-diphosphate kinase: ndk.
5. New starting compound: CDP => dCDP. dCDP + Thioredoxin disulfide + H2O <=> Thioredoxin + CDP (R02024, EC 1.17.4.1). Catalysed by ribonucleoside-diphosphate reductase alpha chain: LN246_12965; ribonucleoside-diphosphate reductase beta chain: LN246_12950.
6. dCDP <=> dCTP. ATP + dCDP <=> ADP + dCTP (R02326, EC 2.7.4.6). Catalysed by nucleoside-diphosphate kinase: ndk.
7. New starting compound: UDP => dUDP. dUDP + Thioredoxin disulfide + H2O <=> Thioredoxin + UDP (R02018, EC 1.17.4.1). Catalysed by ribonucleoside-diphosphate reductase alpha chain: LN246_12965; ribonucleoside-diphosphate reductase beta chain: LN246_12950.
8. dUDP <=> dUTP. ATP + dUDP <=> ADP + dUTP (R02331, EC 2.7.4.6). Catalysed by nucleoside-diphosphate kinase: ndk.

## De novo pyrimidine biosynthesis, glutamine (+ PRPP) => UMP (module M00051, partly present)
1. L-Glutamine => Carbamoyl phosphate. 2 ATP + L-Glutamine + HCO3- + H2O <=> 2 ADP + Orthophosphate + L-Glutamate + Carbamoyl phosphate (R00575, EC 6.3.5.5). Catalysed by carbamoyl-phosphate synthase large subunit: carB (LN246_06255); carbamoyl-phosphate synthase small subunit: carA (LN246_01060).
2. Carbamoyl phosphate => N-Carbamoyl-L-aspartate. Carbamoyl phosphate + L-Aspartate <=> Orthophosphate + N-Carbamoyl-L-aspartate (R01397, EC 2.1.3.2). Catalysed by aspartate carbamoyltransferase catalytic subunit: LN246_11340.
3. N-Carbamoyl-L-aspartate <=> (S)-Dihydroorotate. (S)-Dihydroorotate + H2O <=> N-Carbamoyl-L-aspartate (R01993, EC 3.5.2.3). Catalysed by dihydroorotase: pyrC (LN246_01755).
4. (S)-Dihydroorotate <=> Orotate. (S)-Dihydroorotate + Quinone <=> Orotate + Hydroquinone (R01868, EC 1.3.5.2). Catalysed by dihydroorotate dehydrogenase: LN246_03915.
5. Orotate + 5-Phospho-alpha-D-ribose 1-diphosphate <=> Orotidine 5'-phosphate. Orotidine 5'-phosphate + Diphosphate <=> Orotate + 5-Phospho-alpha-D-ribose 1-diphosphate (R01870, EC 2.4.2.10). Catalysed by orotate phosphoribosyltransferase: pyrE (LN246_00265).
6. Orotidine 5'-phosphate => UMP. Orotidine 5'-phosphate <=> UMP + CO2 (R00965, EC 4.1.1.23). Catalysed by orotidine-5'-phosphate decarboxylase: pyrF (LN246_06305).

## Pyrimidine deoxyribonucleotide biosynthesis, UDP => dTTP (module M00938, partly present)
1. UDP => dUDP. Reaction R02018 (LN246_12965, LN246_12950), as in step 7 of module M00053.
2. dUDP <=> dUTP. Reaction R02331 (ndk), as in step 8 of module M00053.
3. dUTP => dUMP. Reaction R02100. No gene is listed for this step.
4. dUMP => dTMP. 5,10-Methylenetetrahydrofolate + dUMP + NADPH + H+ <=> Tetrahydrofolate + dTMP + NADP+ (R06613, EC 2.1.1.148). Catalysed by thymidylate synthase (FAD): LN246_13100.
5. dTMP => dTDP. ATP + dTMP <=> ADP + dTDP (R02094, EC 2.7.4.9). Catalysed by dTMP kinase: tmk (LN246_08110).
6. dTDP <=> dTTP. ATP + dTDP <=> ADP + dTTP (R02093, EC 2.7.4.6). Catalysed by nucleoside-diphosphate kinase: ndk.

## Further reactions
Uracil => UMP. UMP + Diphosphate <=> Uracil + 5-Phospho-alpha-D-ribose 1-diphosphate (R00966, EC 2.4.2.9). Catalysed by uracil phosphoribosyltransferase: upp (LN246_05295).
UMP => Uridine. UMP + H2O <=> Uridine + Orthophosphate (R00963, EC 3.1.3.5). Catalysed by 5'-nucleotidase: LN246_07305, LN246_08525; 5'/3'-nucleotidase: surE (LN246_07555).
Uridine <=> Uracil. Uridine + Orthophosphate <=> Uracil + alpha-D-Ribose 1-phosphate (R01876, EC 2.4.2.2). Catalysed by purine/pyrimidine-nucleoside phosphorylase: LN246_04570.
dUMP => dUDP. ATP + dUMP <=> ADP + dUDP (R02098, EC 2.7.4.9). Catalysed by dTMP kinase: tmk.
dUMP => Deoxyuridine. dUMP + H2O <=> Deoxyuridine + Orthophosphate (R02102, EC 3.1.3.5). Catalysed by 5'-nucleotidase: LN246_07305, LN246_08525; 5'/3'-nucleotidase: surE.
dTMP => Thymidine. dTMP + H2O <=> Thymidine + Orthophosphate (R01569, EC 3.1.3.5). Catalysed by 5'-nucleotidase: LN246_07305, LN246_08525; 5'/3'-nucleotidase: surE.
Thymidine <=> Thymine + 2-Deoxy-D-ribose 1-phosphate. Thymidine + Orthophosphate <=> Thymine + 2-Deoxy-D-ribose 1-phosphate (R01570, EC 2.4.2.2). Catalysed by purine/pyrimidine-nucleoside phosphorylase: LN246_04570.
dTTP => dTMP. dTTP + H2O <=> dTMP + Diphosphate (R11323, EC 3.6.1.-). Catalysed by nucleoside triphosphate pyrophosphatase: maf (LN246_01550), maf (LN246_14095).
UTP => UMP. UTP + H2O <=> UMP + Diphosphate (R00662, EC 3.6.1.-). Catalysed by nucleoside triphosphate pyrophosphatase: maf; UTP pyrophosphatase: LN246_07930.
CTP => CMP. CTP + H2O <=> CMP + Diphosphate (R00515, EC 3.6.1.-). Catalysed by nucleoside triphosphate pyrophosphatase: maf.
Cytosine <=> Cytidine. Cytidine + Orthophosphate <=> Cytosine + alpha-D-Ribose 1-phosphate (R02296, EC 2.4.2.2). Catalysed by purine/pyrimidine-nucleoside phosphorylase: LN246_04570.
CMP => Cytidine. CMP + H2O <=> Cytidine + Orthophosphate (R00511, EC 3.1.3.5). Catalysed by 5'-nucleotidase: LN246_07305, LN246_08525; 5'/3'-nucleotidase: surE.
dCMP => Deoxycytidine. dCMP + H2O <=> Deoxycytidine + Orthophosphate (R01664, EC 3.1.3.5). Catalysed by 5'-nucleotidase: LN246_07305, LN246_08525; 5'/3'-nucleotidase: surE.
2'-Deoxy-5-hydroxymethylcytidine-5'-diphosphate => 2'-Deoxy-5-hydroxymethylcytidine-5'-triphosphate. 2'-Deoxy-5-hydroxymethylcytidine-5'-diphosphate + ATP <=> 2'-Deoxy-5-hydroxymethylcytidine-5'-triphosphate + ADP (R00139, EC 2.7.4.6). Catalysed by nucleoside-diphosphate kinase: ndk.
dCTP => dUTP. dCTP + H2O <=> dUTP + Ammonia (R02325, EC 3.5.4.13). Catalysed by dCTP deaminase: dcd (LN246_00540).
2',3'-Cyclic UMP => 3'-UMP. 2',3'-Cyclic UMP + H2O <=> 3'-UMP (R03538, EC 3.1.4.16). Catalysed by 2',3'-cyclic-nucleotide 2'-phosphodiesterase: LN246_11230.
3'-UMP => Uridine. 3'-UMP + H2O <=> Uridine + Orthophosphate (R01877, EC 3.1.3.6). Catalysed by 5'/3'-nucleotidase: surE.
2',3'-Cyclic CMP => 3'-CMP. 2',3'-Cyclic CMP + H2O <=> 3'-CMP (R03929, EC 3.1.4.16). Catalysed by 2',3'-cyclic-nucleotide 2'-phosphodiesterase: LN246_11230.
3'-CMP => Cytidine. 3'-CMP + H2O <=> Cytidine + Orthophosphate (R02370, EC 3.1.3.6). Catalysed by 5'/3'-nucleotidase: surE.

## Modules complete in this genome
Pyrimidine ribonucleotide biosynthesis, UMP => UDP/UTP,CDP/CTP (M00052)
Deoxyribonucleotide biosynthesis, ADP/GDP/CDP/UDP => dATP/dGTP/dCTP/dUTP (M00053)
